Coenzyme metabolism > tetrahydrofolate metabolism > tetrahydrofolate (THF) interconversions > 5,10-methenyl-THF synthetase
Actinidia chinensis, MapMan bin assignment (PLAZA 5.0)

Identifier: 7.5.7.3
Parent bin: Coenzyme metabolism > tetrahydrofolate metabolism > tetrahydrofolate (THF) interconversions

Genes assigned to this bin (1):
- Actinidia17779
